# beta-Lactam resistance - Streptomyces tirandamycinicus
KEGG pathway stir01501
Organism: Streptomyces tirandamycinicus (Prokaryotes > Bacteria > Actinomycetota > Streptomyces)
Projected from a reference pathway through KEGG orthologs, so not all of it need apply to this organism.
Class: Human Diseases > Drug resistance: antimicrobial

Interactions and regulation (reference wiring, genes placed by orthology):
DDW44_23115 [penP] inhibits beta-Lactam antibiotics.
beta-Lactam antibiotics inhibits DDW44_19595 [mrcA], mrdA and DDW44_03710 [ftsI].
beta-Lactam antibiotics indirectly activates DDW44_19845 [oppA] group (DDW44_19845 [oppA], DDW44_19870 [oppA], DDW44_19850 [oppB], DDW44_19875 [oppB], DDW44_19855 [oppC], DDW44_19880 [oppC], DDW44_19860 [oppD], DDW44_19885 [oppD], DDW44_19865 [oppF], DDW44_19890 [oppF]).
beta-Lactam antibiotics activates DDW44_01450 [blaR1].
DDW44_19845 [oppA] group indirectly activates DDW44_08810 [nagZ]/DDW44_20480 [nagZ].

Genes:
DDW44_08810: beta-N-acetylhexosaminidase [K01207; EC 3.2.1.52]
DDW44_20480: sugar hydrolase [K01207; EC 3.2.1.52]
DDW44_19845: ABC transporter substrate-binding protein [K15580]
DDW44_19870: peptide ABC transporter substrate-binding protein [K15580]
DDW44_19850: ABC transporter permease [K15581]
DDW44_19875: ABC transporter permease [K15581]
DDW44_19855: ABC transporter permease [K15582]
DDW44_19880: ABC transporter permease [K15582]
DDW44_19860: ABC transporter ATP-binding protein [K15583]
DDW44_19885: ABC transporter ATP-binding protein [K15583]
DDW44_19865: dipeptide ABC transporter ATP-binding protein [K10823]
DDW44_19890: peptide ABC transporter ATP-binding protein [K10823]
DDW44_01450: M56 family peptidase [K02172]
DDW44_23115: class A beta-lactamase [K17836; EC 3.5.2.6]
DDW44_19595: penicillin-binding protein [K05366; EC 2.4.99.28, 3.4.16.4]
mrdA (DDW44_08340): penicillin-binding protein 2 [K05515; EC 3.4.16.4]
DDW44_03710: cell division protein [K03587; EC 3.4.16.4]
